# Pyrimidine metabolism - Methanothermus sociabilis JCM 10723
KEGG pathway msoc00240
Organism: Methanothermus sociabilis JCM 10723 (Prokaryotes > Archaea > Methanobacteriota > Methanobacteriales)
Projected from a reference pathway through KEGG orthologs, so not all of it need apply to this organism.
Only part of this genome's gene assignments is listed here.
Class: Metabolism > Nucleotide metabolism

Reactions:
dTMP => dTDP. ATP + dTMP <=> ADP + dTDP (R02094, EC 2.7.4.9). Catalysed by dTMP kinase: tmk_1 (JCM10723_01310), tmk_2 (JCM10723_05030).
dUMP => dUDP. ATP + dUMP <=> ADP + dUDP (R02098, EC 2.7.4.9). Catalysed by dTMP kinase: tmk_1, tmk_2.
